# Pyrimidine metabolism - Cavenderia fasciculata (cellular slime mold)
KEGG pathway dfa00240
Organism: Cavenderia fasciculata (cellular slime mold) (Eukaryotes > Protists > Amoebozoa > Dictyostelia)
Genes are placed on KEGG's reference pathway by orthology. The organism may not use every step.
Class: Metabolism > Nucleotide metabolism

Pyrimidine degradation, uracil => beta-alanine, thymine => 3-aminoisobutanoate (module M00046, complete in this genome)
1) Uracil <=> 5,6-Dihydrouracil. 5,6-Dihydrouracil + NADP+ <=> Uracil + NADPH + H+ (R00978, EC 1.3.1.2). Catalysed by dihydropyrimidine dehydrogenase (NADP+): pyd1 (DFA_11424).
2) 5,6-Dihydrouracil <=> 3-Ureidopropionate. 5,6-Dihydrouracil + H2O <=> 3-Ureidopropionate (R02269, EC 3.5.2.2). Catalysed by dihydropyrimidinase: pyd2 (DFA_05991).
3) 3-Ureidopropionate => beta-Alanine. 3-Ureidopropionate + H2O <=> beta-Alanine + CO2 + Ammonia (R00905, EC 3.5.1.6). Catalysed by beta-ureidopropionase: pyd3 (DFA_06459).
4) New starting compound: Thymine <=> (R)-5,6-Dihydrothymine. (R)-5,6-Dihydrothymine + NADP+ <=> Thymine + NADPH + H+ (R01415, EC 1.3.1.2). Catalysed by dihydropyrimidine dehydrogenase (NADP+): pyd1.
5) (R)-5,6-Dihydrothymine <=> (R)-3-Ureidoisobutyrate. (R)-5,6-Dihydrothymine + H2O <=> (R)-3-Ureidoisobutyrate (R03055, EC 3.5.2.2). Catalysed by dihydropyrimidinase: pyd2.
6) (R)-3-Ureidoisobutyrate => (R)-3-Amino-2-methylpropanoate. (R)-3-Ureidoisobutyrate + H2O <=> (R)-3-Amino-2-methylpropanoate + CO2 + Ammonia (R04666, EC 3.5.1.6). Catalysed by beta-ureidopropionase: pyd3.

Pyrimidine ribonucleotide biosynthesis, UMP => UDP/UTP,CDP/CTP (module M00052, complete in this genome)
1) UMP <=> UDP. ATP + UMP <=> ADP + UDP (R00158, EC 2.7.4.14). Catalysed by UMP-CMP kinase: pyrK (DFA_05699).
2) UDP <=> UTP. ATP + UDP <=> ADP + UTP (R00156, EC 2.7.4.6). Catalysed by nucleoside-diphosphate kinase: ndkC-2 (DFA_03434).
3) UTP => CTP. ATP + UTP + Ammonia <=> ADP + Orthophosphate + CTP (R00571, EC 6.3.4.2). Catalysed by CTP synthase: ctps (DFA_12229). Alternatively: ATP + UTP + L-Glutamine + H2O <=> ADP + Orthophosphate + CTP + L-Glutamate (R00573, EC 6.3.4.2). Catalysed by CTP synthase: ctps.
4) CTP <=> CDP. ATP + CDP <=> ADP + CTP (R00570, EC 2.7.4.6). Catalysed by nucleoside-diphosphate kinase: ndkC-2.

Pyrimidine deoxyribonucleotide biosynthesis, UDP => dTTP (module M00938, partly present)
1) UDP => dUDP. dUDP + Thioredoxin disulfide + H2O <=> Thioredoxin + UDP (R02018, EC 1.17.4.1). Catalysed by ribonucleoside-diphosphate reductase subunit M1: rnrA (DFA_05803).
2) dUDP <=> dUTP. ATP + dUDP <=> ADP + dUTP (R02331, EC 2.7.4.6). Catalysed by nucleoside-diphosphate kinase: ndkC-2.
3) dUTP => dUMP. Reaction R02100. No gene is listed for this step.
4) dUMP => dTMP. 5,10-Methylenetetrahydrofolate + dUMP + NADPH + H+ <=> Tetrahydrofolate + dTMP + NADP+ (R06613, EC 2.1.1.148). Catalysed by thymidylate synthase (FAD): thyA (DFA_07108).
5) dTMP => dTDP. ATP + dTMP <=> ADP + dTDP (R02094, EC 2.7.4.9). Catalysed by dTMP kinase: dtymk (DFA_09497).
6) dTDP <=> dTTP. ATP + dTDP <=> ADP + dTTP (R02093, EC 2.7.4.6). Catalysed by nucleoside-diphosphate kinase: ndkC-2.

Deoxyribonucleotide biosynthesis, ADP/GDP/CDP/UDP => dATP/dGTP/dCTP/dUTP (module M00053, partly present)
1) ADP => dADP. dADP + Thioredoxin disulfide + H2O <=> Thioredoxin + ADP (R02017, EC 1.17.4.1). Catalysed by ribonucleoside-diphosphate reductase subunit M1: rnrA.
2) dADP => dATP. ATP + dADP <=> ADP + dATP (R01137, EC 2.7.4.6). Catalysed by nucleoside-diphosphate kinase: ndkC-2.
3) New starting compound: GDP => dGDP. dGDP + Thioredoxin disulfide + H2O <=> GDP + Thioredoxin (R02019, EC 1.17.4.1). Catalysed by ribonucleoside-diphosphate reductase subunit M1: rnrA.
4) dGDP => dGTP. ATP + dGDP <=> ADP + dGTP (R01857, EC 2.7.4.6). Catalysed by nucleoside-diphosphate kinase: ndkC-2.
5) New starting compound: CDP => dCDP. dCDP + Thioredoxin disulfide + H2O <=> Thioredoxin + CDP (R02024, EC 1.17.4.1). Catalysed by ribonucleoside-diphosphate reductase subunit M1: rnrA.
6) dCDP <=> dCTP. ATP + dCDP <=> ADP + dCTP (R02326, EC 2.7.4.6). Catalysed by nucleoside-diphosphate kinase: ndkC-2.
7) New starting compound: UDP => dUDP. Reaction R02018 (rnrA), as in step 1 of module M00938.
8) dUDP <=> dUTP. Reaction R02331 (ndkC-2), as in step 2 of module M00938.

Further reactions
  L-Glutamine => Carbamoyl phosphate. 2 ATP + L-Glutamine + HCO3- + H2O <=> 2 ADP + Orthophosphate + L-Glutamate + Carbamoyl phosphate (R00575, EC 6.3.5.5). Catalysed by carbamoyl-phosphate synthase / aspartate carbamoyltransferase / dihydroorotase: pyr1-3 (DFA_05982).
  Carbamoyl phosphate => N-Carbamoyl-L-aspartate. Carbamoyl phosphate + L-Aspartate <=> Orthophosphate + N-Carbamoyl-L-aspartate (R01397, EC 2.1.3.2). Catalysed by carbamoyl-phosphate synthase / aspartate carbamoyltransferase / dihydroorotase: pyr1-3.
  N-Carbamoyl-L-aspartate <=> (S)-Dihydroorotate. (S)-Dihydroorotate + H2O <=> N-Carbamoyl-L-aspartate (R01993, EC 3.5.2.3). Catalysed by carbamoyl-phosphate synthase / aspartate carbamoyltransferase / dihydroorotase: pyr1-3.
  Orotate + 5-Phospho-alpha-D-ribose 1-diphosphate <=> Orotidine 5'-phosphate. Orotidine 5'-phosphate + Diphosphate <=> Orotate + 5-Phospho-alpha-D-ribose 1-diphosphate (R01870, EC 2.4.2.10). Catalysed by uridine monophosphate synthetase: pyr56 (DFA_07991).
  Orotidine 5'-phosphate => UMP. Orotidine 5'-phosphate <=> UMP + CO2 (R00965, EC 4.1.1.23). Catalysed by uridine monophosphate synthetase: pyr56.
  Uracil => UMP. UMP + Diphosphate <=> Uracil + 5-Phospho-alpha-D-ribose 1-diphosphate (R00966, EC 2.4.2.9). Catalysed by uracil phosphoribosyltransferase: uprt (DFA_07698).
  UMP => Uridine. UMP + H2O <=> Uridine + Orthophosphate (R00963, EC 3.1.3.5). Catalysed by 5'-nucleotidase: DFA_04056.
  Uridine => UMP. ATP + Uridine <=> ADP + UMP (R00964, EC 2.7.1.48). Catalysed by uridine kinase: DFA_01675, udkA (DFA_02329), udkC (DFA_03907), udkD (DFA_04698).
  Uracil <=> Pseudouridine 5'-phosphate. Uracil + D-Ribose 5-phosphate <=> Pseudouridine 5'-phosphate + H2O (R01055, EC 4.2.1.70). Catalysed by pseudouridylate synthase / pseudouridine kinase: DFA_07675.
  Uridine => UMP. UTP + Uridine <=> UDP + UMP (R00967). Catalysed by uridine kinase: DFA_01675, udkA, udkC, udkD.
  Uridine => UMP. GTP + Uridine <=> GDP + UMP (R00968, EC 2.7.1.48). Catalysed by uridine kinase: DFA_01675, udkA, udkC, udkD.
  Uridine => UMP. ITP + Uridine <=> IDP + UMP (R00970). Catalysed by uridine kinase: DFA_01675, udkA, udkC, udkD.
  Uridine <=> Uracil. Uridine + Orthophosphate <=> Uracil + alpha-D-Ribose 1-phosphate (R01876, EC 2.4.2.3). Catalysed by uridine phosphorylase: udpB (DFA_07636), udpA (DFA_09089).
  Uridine => UMP. dGTP + Uridine <=> dGDP + UMP (R01880). Catalysed by uridine kinase: DFA_01675, udkA, udkC, udkD.
  Uridine => UMP. dTTP + Uridine <=> dTDP + UMP (R02097). Catalysed by uridine kinase: DFA_01675, udkA, udkC, udkD.
  Uridine => UMP. dCTP + Uridine <=> dCDP + UMP (R02327). Catalysed by uridine kinase: DFA_01675, udkA, udkC, udkD.
  Uridine => UMP. dUTP + Uridine <=> dUDP + UMP (R02332). Catalysed by uridine kinase: DFA_01675, udkA, udkC, udkD.
  dUMP => dUDP. ATP + dUMP <=> ADP + dUDP (R02098, EC 2.7.4.9). Catalysed by dTMP kinase: dtymk.
  dUMP => Deoxyuridine. dUMP + H2O <=> Deoxyuridine + Orthophosphate (R02102, EC 3.1.3.5, 3.1.3.89). Catalysed by 5'-nucleotidase: DFA_04056; 5'-deoxynucleotidase: hddc2 (DFA_11674).
  Deoxyuridine => dUMP. ATP + Deoxyuridine <=> ADP + dUMP (R02099, EC 2.7.1.21). Catalysed by thymidine kinase: DFA_12272, thyB (DFA_04798).
  Deoxyuridine <=> Uracil. Deoxyuridine + Orthophosphate <=> Uracil + 2-Deoxy-D-ribose 1-phosphate (R02484, EC 2.4.2.3). Catalysed by uridine phosphorylase: udpB, udpA.
  dTMP => Thymidine. dTMP + H2O <=> Thymidine + Orthophosphate (R01569, EC 3.1.3.5, 3.1.3.89). Catalysed by 5'-nucleotidase: DFA_04056; 5'-deoxynucleotidase: hddc2.
  Thymidine => dTMP. ATP + Thymidine <=> ADP + dTMP (R01567, EC 2.7.1.21). Catalysed by thymidine kinase: DFA_12272, thyB.
  UTP => dUTP. dUTP + Thioredoxin disulfide + H2O <=> UTP + Thioredoxin (R02023, EC 1.17.4.2). Catalysed by ribonucleoside-triphosphate reductase (thioredoxin): ndrJ (DFA_10847).
  Cytidine => CMP. ATP + Cytidine <=> ADP + CMP (R00513, EC 2.7.1.48). Catalysed by uridine kinase: DFA_01675, udkA, udkC, udkD.
  CMP => Cytidine. CMP + H2O <=> Cytidine + Orthophosphate (R00511, EC 3.1.3.5). Catalysed by 5'-nucleotidase: DFA_04056.
  Cytidine => CMP. UTP + Cytidine <=> UDP + CMP (R00516). Catalysed by uridine kinase: DFA_01675, udkA, udkC, udkD.
  CMP <=> CDP. ATP + CMP <=> ADP + CDP (R00512, EC 2.7.4.14). Catalysed by UMP-CMP kinase: pyrK.
  dCMP => Deoxycytidine. dCMP + H2O <=> Deoxycytidine + Orthophosphate (R01664, EC 3.1.3.5, 3.1.3.89). Catalysed by 5'-nucleotidase: DFA_04056; 5'-deoxynucleotidase: hddc2.
  Deoxycytidine => dCMP. ATP + Deoxycytidine <=> ADP + dCMP (R01666, EC 2.7.1.74). Catalysed by deoxyadenosine/deoxycytidine kinase: dak (DFA_03473).
  dCMP <=> dCDP. ATP + dCMP <=> ADP + dCDP (R01665, EC 2.7.4.14). Catalysed by UMP-CMP kinase: pyrK.
  2'-Deoxy-5-hydroxymethylcytidine-5'-diphosphate => 2'-Deoxy-5-hydroxymethylcytidine-5'-triphosphate. 2'-Deoxy-5-hydroxymethylcytidine-5'-diphosphate + ATP <=> 2'-Deoxy-5-hydroxymethylcytidine-5'-triphosphate + ADP (R00139, EC 2.7.4.6). Catalysed by nucleoside-diphosphate kinase: ndkC-2.
  Deoxycytidine => Deoxyuridine. Deoxycytidine + H2O <=> Deoxyuridine + Ammonia (R02485, EC 3.5.4.5). Catalysed by cytidine deaminase: cda (DFA_11044).
  dCTP => dUTP. dCTP + H2O <=> dUTP + Ammonia (R02325, EC 3.5.4.13). Catalysed by dCTP deaminase: DFA_08159, DFA_04840, cxeA (DFA_08092).
  Cytidine => CMP. GTP + Cytidine <=> GDP + CMP (R00517, EC 2.7.1.48). Catalysed by uridine kinase: DFA_01675, udkA, udkC, udkD.
  Cytidine => CMP. dATP + Cytidine <=> dADP + CMP (R01548). Catalysed by uridine kinase: DFA_01675, udkA, udkC, udkD.
  Cytidine => Uridine. Cytidine + H2O <=> Uridine + Ammonia (R01878, EC 3.5.4.5). Catalysed by cytidine deaminase: cda.
  Cytidine => CMP. dGTP + Cytidine <=> dGDP + CMP (R02091). Catalysed by uridine kinase: DFA_01675, udkA, udkC, udkD.
  Cytidine => CMP. dCTP + Cytidine <=> dCDP + CMP (R02371). Catalysed by uridine kinase: DFA_01675, udkA, udkC, udkD.
  Cytidine => CMP. dUTP + Cytidine <=> dUDP + CMP (R02372). Catalysed by uridine kinase: DFA_01675, udkA, udkC, udkD.
  CTP => dCTP. dCTP + Thioredoxin disulfide + H2O <=> CTP + Thioredoxin (R02022, EC 1.17.4.2). Catalysed by ribonucleoside-triphosphate reductase (thioredoxin): ndrJ.
  Pseudouridine => Pseudouridine 5'-phosphate. ATP + Pseudouridine <=> ADP + Pseudouridine 5'-phosphate (R03315, EC 2.7.1.83). Catalysed by pseudouridylate synthase / pseudouridine kinase: DFA_07675.

Modules complete in this genome
  Pyrimidine degradation, uracil => beta-alanine, thymine => 3-aminoisobutanoate (M00046)
  Pyrimidine ribonucleotide biosynthesis, UMP => UDP/UTP,CDP/CTP (M00052)
